Tyrosine metabolism in Paenibacillus mucilaginosus 3016
Subsystem of EMBL GEMs Paenibacillus mucilaginosus 3016, a genome-scale metabolic model of Paenibacillus mucilaginosus 3016. It holds 3 reactions and 2 genes.
The model file names no subsystems; reactions are grouped by the subsystem or pathway that their identifiers have in BiGG, VMH, KEGG or MetaCyc, so a group may be only a fragment of its pathway.

- H2O + NAD+ + 2-Hydroxy-5-carboxymethylmuconate-Semialdehyde => 2 H+ + NADH + 5-Carboxymethyl-2-hydroxymuconate in the cytosol. 4 carboxy 2 hydroxymuconate 6 semialdehyde dehydrogenase (EC 1.2.1.60), no gene assigned.
- 2-Hydroxyhepta-2-4-dienedioate <=> 2-Oxohept-3-ene-1,7-dioate in the cytosol. 2-hydroxyhepta-2,4-diene-1,7-dioate isomerase, encoded by WP_013914082.1.
- H2O + 2-Oxohept-3-ene-1,7-dioate => 2,4-Dihydroxyhept-2-enedioate in the cytosol. 2-oxo-hept-3-ene-1,7-dioate hydratase (EC 4.2.1.-), encoded by WP_013920637.1.

Genes: WP_013914082.1, WP_013920637.1